Organism: Chondrus crispus
Source: MapMan bin assignment (Mercator4 X4, Ensembl Plants 39)

Protein (1):
CHC_T00009007001

CCHL maturation system (1):
- CHC_T00002615001 (hypothetical protein)

MapMan bin: Cellular respiration > oxidative phosphorylation > cytochrome c
Identifier: 2.4.4
Parent bin: Cellular respiration > oxidative phosphorylation
Child terms with annotated genes: Cellular respiration > oxidative phosphorylation > cytochrome c > cytochrome c protein (1); Cellular respiration > oxidative phosphorylation > cytochrome c > CCHL cytochrome c maturation system (system III) (1)
